Selenocysteinyl-tRNA(Sec) biosynthesis in Hydrogenovibrio crunogenus

Class: Aminoacyl-tRNA biosynthesis. Proteins placed by automatic annotation (unreviewed entries).

Sub-pathway: L-seryl-tRNA(Sec) from L-serine and tRNA(Sec)
Step 1 of 1: serine--tRNA ligase (EC 6.1.1.11). Genes: serS (GHNINEIG_00765, A0A4P7NY67)
  tRNA(Ser) + L-serine + ATP = L-seryl-tRNA(Ser) + AMP + diphosphate + H(+) [RHEA:12292]
  tRNA(Sec) + L-serine + ATP = L-seryl-tRNA(Sec) + AMP + diphosphate + H(+) [RHEA:42580]
